Organism: Rattus norvegicus

Receptors in cell-cell communication lists:
- Lrrtm4 (Leucine-rich repeat transmembrane neuronal protein 4): listed by ConnectomeDB2025; inferred from the human pair; PMID 23911103

Ligand: Gpc5